# Pentose phosphate pathway - Candidatus Methanoplasma termitum
KEGG pathway mear00030
Organism: Candidatus Methanoplasma termitum (Prokaryotes > Archaea > Thermoplasmatota > Methanoplasma)
Derived from the reference map by orthology, which does not show that the pathway is active here.
Class: Metabolism > Carbohydrate metabolism

Pentose phosphate pathway, non-oxidative phase, fructose-6P => ribose-5P (module M00007, complete in this genome):
1) D-Fructose 6-phosphate + D-Glyceraldehyde 3-phosphate <=> D-Erythrose 4-phosphate + D-Xylulose 5-phosphate (R01067, EC 2.2.1.1). Catalysed by transketolase: Mpt1_c12810, Mpt1_c12820.
2) D-Erythrose 4-phosphate + D-Fructose 6-phosphate <=> Sedoheptulose 7-phosphate + D-Glyceraldehyde 3-phosphate. Sedoheptulose 7-phosphate + D-Glyceraldehyde 3-phosphate <=> D-Erythrose 4-phosphate + D-Fructose 6-phosphate (R08575, EC 2.2.1.2). Catalysed by transaldolase: tal (Mpt1_c12800).
3) Sedoheptulose 7-phosphate + D-Glyceraldehyde 3-phosphate <=> D-Ribose 5-phosphate + D-Xylulose 5-phosphate (R01641, EC 2.2.1.1). Catalysed by transketolase: Mpt1_c12810, Mpt1_c12820.
4) D-Xylulose 5-phosphate <=> D-Ribulose 5-phosphate. D-Ribulose 5-phosphate <=> D-Xylulose 5-phosphate (R01529, EC 5.1.3.1). Catalysed by ribulose-phosphate 3-epimerase: Mpt1_c03860.
5) D-Ribulose 5-phosphate <=> D-Ribose 5-phosphate. D-Ribose 5-phosphate <=> D-Ribulose 5-phosphate (R01056, EC 5.3.1.6). Catalysed by ribose 5-phosphate isomerase A: rpiA (Mpt1_c10780).

Pentose phosphate pathway, archaea, fructose-6P => ribose-5P (module M00580, complete in this genome):
1) D-Fructose 6-phosphate <=> D-arabino-Hex-3-ulose 6-phosphate. D-arabino-Hex-3-ulose 6-phosphate <=> D-Fructose 6-phosphate (R05339, EC 5.3.1.27). Catalysed by 6-phospho-3-hexuloisomerase: phi (Mpt1_c00380); 3-hexulose-6-phosphate synthase / 6-phospho-3-hexuloisomerase: faeB (Mpt1_c14440).
2) D-arabino-Hex-3-ulose 6-phosphate <=> D-Ribulose 5-phosphate. D-Ribulose 5-phosphate + Formaldehyde <=> D-arabino-Hex-3-ulose 6-phosphate (R05338, EC 4.1.2.43). Catalysed by 3-hexulose-6-phosphate synthase / 6-phospho-3-hexuloisomerase: faeB.
3) D-Ribulose 5-phosphate <=> D-Ribose 5-phosphate. Reaction R01056 (rpiA), as in step 5 of module M00007.

Further reactions:
D-Fructose 1,6-bisphosphate <=> D-Glyceraldehyde 3-phosphate. D-Fructose 1,6-bisphosphate <=> Glycerone phosphate + D-Glyceraldehyde 3-phosphate (R01068, EC 4.1.2.13). Catalysed by fructose 1,6-bisphosphate aldolase/phosphatase: Mpt1_c07310; fructose-bisphosphate aldolase / 2-amino-3,7-dideoxy-D-threo-hept-6-ulosonate synthase: aroA'1 (Mpt1_c09850), aroA'2 (Mpt1_c10430).
D-Ribose 5-phosphate <=> 5-Phospho-alpha-D-ribose 1-diphosphate. ATP + D-Ribose 5-phosphate <=> AMP + 5-Phospho-alpha-D-ribose 1-diphosphate (R01049, EC 2.7.6.1). Catalysed by ribose-phosphate pyrophosphokinase: prs (Mpt1_c13340).
D-Fructose 1,6-bisphosphate => D-Fructose 6-phosphate. D-Fructose 1,6-bisphosphate + H2O <=> D-Fructose 6-phosphate + Orthophosphate (R00762, EC 3.1.3.11). Catalysed by fructose 1,6-bisphosphate aldolase/phosphatase: Mpt1_c07310.
alpha-D-Ribose 1-phosphate <=> D-Ribose 5-phosphate (R01057, EC 5.4.2.2). Catalysed by phosphomannomutase / phosphoglucomutase: glmM2 (Mpt1_c11280).
D-Ribose 1,5-bisphosphate <=> D-Ribulose 1,5-bisphosphate (R10555, EC 5.3.1.29). Catalysed by ribose 1,5-bisphosphate isomerase: Mpt1_c12760.

Modules complete in this genome:
PRPP biosynthesis, ribose-5P => PRPP (M00005)
Pentose phosphate pathway, non-oxidative phase, fructose-6P => ribose-5P (M00007)
Pentose phosphate pathway, archaea, fructose-6P => ribose-5P (M00580)
Pentose bisphosphate pathway (nucleoside degradation), archaea, nucleoside/NMP => 3-PGA/glycerone phosphate (M00968)
